A KEGG organism pathway
Organism: Brevibacillus borstelensis (Prokaryotes > Bacteria > Bacilli > Brevibacillus)
Genes are placed on KEGG's reference pathway by orthology. The organism may not use every step.
Only part of this genome's gene assignments is listed here.

Interactions and regulation (reference wiring, genes placed by orthology):
Key: -> activation, -| inhibition, => induced expression, =| repressed expression, --- binding, -+- dissociation, ..> indirect effect, -/- lost interaction, ... state change.
Orthophosphate is linked to RFB14_19305 [phoR] (relation type not given)
RFB14_21065 [liaR] => RFB14_21065 [liaR]
walK -> yycF (phosphorylation)
RFB14_23855 [nreC] => RFB14_23855 [nreC]
RFB14_01230 [mcp]/RFB14_03555 [mcp] -> RFB14_11230 [cheB] (phosphorylation)
RFB14_11230 [cheB] -| RFB14_01230 [mcp]/RFB14_03555 [mcp] (demethylation)
RFB14_20045 [vanRC] => RFB14_02365 [vanW]; vanG; RFB14_20025 [vanXY]

Genes:
RFB14_24005: cytochrome d ubiquinol oxidase subunit II [K00426; EC 7.1.1.7]
RFB14_01615: acetyl-CoA C-acetyltransferase [K00626; EC 2.3.1.9]
RFB14_01820: acetyl-CoA C-acetyltransferase [K00626; EC 2.3.1.9]
RFB14_18335: acetyl-CoA C-acetyltransferase [K00626; EC 2.3.1.9]
RFB14_16445: CoA transferase subunit A [K01034; EC 2.8.3.8, 2.8.3.9]
RFB14_16440: 3-oxoacid CoA-transferase subunit B [K01035; EC 2.8.3.8, 2.8.3.9]
glsA (RFB14_15700): glutaminase A [K01425; EC 3.5.1.2]
kdpA (RFB14_23910): potassium-transporting ATPase potassium-binding subunit [K01546]
kdpB (RFB14_23905): potassium-transporting ATPase ATP-binding subunit [K01547; EC 7.2.2.6]
kdpC (RFB14_23900): potassium-transporting ATPase KdpC subunit [K01548]
wecB (RFB14_01775): UDP-N-acetylglucosamine 2-epimerase (non-hydrolysing) [K01791; EC 5.1.3.14]
glnA (RFB14_04340): type I glutamate--ammonia ligase [K01915; EC 6.3.1.2]
glnA (RFB14_11780): type I glutamate--ammonia ligase [K01915; EC 6.3.1.2]
dnaA (RFB14_00010): chromosomal replication initiator protein [K02313]
flgM (RFB14_02155): negative regulator of flagellin synthesis FlgM [K02398]
RFB14_03090: flagellin [K02406]
RFB14_01665: response regulator [K02490]
RFB14_24255: Flp family type IVb pilin [K02651]
rpoN (RFB14_02800): RNA polymerase sigma-54 factor [K03092]
RFB14_01230: methyl-accepting chemotaxis protein [K03406]
RFB14_03555: methyl-accepting chemotaxis protein [K03406]
RFB14_11230: chemotaxis response regulator protein-glutamate methylesterase [K03412; EC 3.1.1.61, 3.5.1.44]
csrA (RFB14_02185): carbon storage regulator [K03563]
RFB14_19305: ATP-binding protein [K07636; EC 2.7.13.3]
walK (RFB14_00200): two-component system, OmpR family, sensor histidine kinase VicK [K07652; EC 2.7.13.3]
yycF (RFB14_00195): two-component system, OmpR family, response regulator VicR [K07668]
RFB14_23855: response regulator transcription factor [K07696]
spo0A (RFB14_15290): two-component system, response regulator, stage 0 sporulation protein A [K07699]
RFB14_06060: sensor histidine kinase [K07718; EC 2.7.13.3]
RFB14_21065: response regulator transcription factor [K11618]
liaF (RFB14_21075): lia operon protein LiaF [K11622]
RFB14_19800: TRAP transporter substrate-binding protein [K11688]
RFB14_19795: TRAP transporter small permease [K11689]
RFB14_02365: VanW family protein [K18346]
RFB14_20045: response regulator transcription factor [K18349]
vanG (RFB14_20030): D-alanine---D-serine ligase [K18856; EC 6.3.2.35]
RFB14_20025: zinc D-Ala-D-Ala dipeptidase/carboxypeptidase [K18866; EC 3.4.13.22, 3.4.17.14]
RFB14_21725: low molecular weight protein-tyrosine-phosphatase [K25307; EC 3.1.3.48]

The pathway described above: Two-component system - Brevibacillus borstelensis
KEGG pathway bbor02020
Class: Environmental Information Processing > Signal transduction
